Organism: Paraglaciecola hydrolytica. Proteins placed by automatic annotation (unreviewed entries).

Sub-pathway: 2-hydroxy-3-oxobutyl phosphate from D-ribulose 5-phosphate
Step 1 of 1: 3,4-dihydroxy-2-butanone-4-phosphate synthase (EC 4.1.99.12). Genes: ribB (AX660_14715, A0A136A2E4), ribB (AX660_03045, A0A148KKB7)
  D-ribulose 5-phosphate = (2S)-2-hydroxy-3-oxobutyl phosphate + formate + H(+) [RHEA:18457]

Sub-pathway: 5-amino-6-(D-ribitylamino)uracil from GTP
Step 1 of 4: GTP cyclohydrolase II (EC 3.5.4.25). Genes: ribA (AX660_14175, A0A136A224)
  GTP + 4 H2O = 2,5-diamino-6-hydroxy-4-(5-phosphoribosylamino)-pyrimidine + formate + 2 phosphate + 3 H(+) [RHEA:23704]
Step 2 of 4: diaminohydroxyphosphoribosylaminopyrimidine deaminase (EC 3.5.4.26); 5-amino-6-(5-phosphoribosylamino)uracil reductase (EC 1.1.1.193). Genes: ribD (AX660_14725, A0A136A2C2)
  2,5-diamino-6-hydroxy-4-(5-phosphoribosylamino)-pyrimidine + H2O + H(+) = 5-amino-6-(5-phospho-D-ribosylamino)uracil + NH4(+) [RHEA:21868]
  5-amino-6-(5-phospho-D-ribitylamino)uracil + NADP(+) = 5-amino-6-(5-phospho-D-ribosylamino)uracil + NADPH + H(+) [RHEA:17845]

Sub-pathway: riboflavin from 2-hydroxy-3-oxobutyl phosphate and 5-amino-6-(D-ribitylamino)uracil
Step 1 of 2: 6,7-dimethyl-8-ribityllumazine synthase (EC 2.5.1.78). Genes: ribH (AX660_14710, A0A136A2E6)
  (2S)-2-hydroxy-3-oxobutyl phosphate + 5-amino-6-(D-ribitylamino)uracil = 6,7-dimethyl-8-(1-D-ribityl)lumazine + phosphate + 2 H2O + H(+) [RHEA:26152]

Pathway: riboflavin biosynthesis (cofactor biosynthesis) in Paraglaciecola hydrolytica.
